# C5-Branched dibasic acid metabolism - Erwinia tracheiphila
KEGG pathway etp00660
Organism: Erwinia tracheiphila (Prokaryotes > Bacteria > Enterobacteria > Erwinia)
Projected from a reference pathway through KEGG orthologs, so not all of it need apply to this organism.
Only part of this genome's gene assignments is listed here.
Class: Metabolism > Carbohydrate metabolism

[Isoleucine biosynthesis, pyruvate => 2-oxobutanoate (module M00535, partly present)]
Step 1: Pyruvate => (R)-2-Methylmalate. Reaction R07399.
Step 2: (R)-2-Methylmalate <=> 2-Methylmaleate. (R)-2-Methylmalate <=> 2-Methylmaleate + H2O (R03896, EC 4.2.1.35). Catalysed by 3-isopropylmalate/(R)-2-methylmalate dehydratase large subunit: leuC (LU633_21030); 3-isopropylmalate/(R)-2-methylmalate dehydratase small subunit: leuD (LU633_21035).
Step 3: 2-Methylmaleate <=> D-erythro-3-Methylmalate. 2-Methylmaleate + H2O <=> D-erythro-3-Methylmalate (R03898, EC 4.2.1.35). Catalysed by 3-isopropylmalate/(R)-2-methylmalate dehydratase large subunit: leuC; 3-isopropylmalate/(R)-2-methylmalate dehydratase small subunit: leuD.
Step 4: D-erythro-3-Methylmalate <=> 2-Oxobutanoate. 2-Oxobutanoate + CO2 + NADH + H+ <=> D-erythro-3-Methylmalate + NAD+ (R00994, EC 1.1.1.85). Catalysed by 3-isopropylmalate dehydrogenase: leuB (LU633_21025).

[Further reactions]
* Pyruvate => (S)-2-Acetolactate. (S)-2-Acetolactate + CO2 <=> 2 Pyruvate (R00226, EC 2.2.1.6). Catalysed by acetolactate synthase I/II/III large subunit: ilvG (LU633_00675), ilvI (LU633_21015); acetolactate synthase I/III small subunit: ilvN (LU633_21010); acetolactate synthase II small subunit: ilvM (LU633_00680).
* Itaconate <=> Itaconyl-CoA. ATP + Itaconate + CoA <=> ADP + Orthophosphate + Itaconyl-CoA (R02404, EC 6.2.1.5). Catalysed by succinyl-CoA synthetase alpha subunit: sucD (LU633_08990); succinyl-CoA synthetase beta subunit: sucC (LU633_08985).
